UDP-α-D-glucuronate biosynthesis (from myo-inositol)

Organism: Amaranthus hypochondriacus
Source: AhypochondriacusCyc enzyme list, placed on PMN pathways by enzyme name (computationally predicted pathway/genome database)

Identifier: PWY-4841
Synonyms: UDP-D-GlcA biosynthesis; UDP-D-glucuronic acid biosynthesis; inositol oxidation pathway
Pathway class: Cyclitol Degradation; UDP-sugar Biosynthesis
Linked pathways: UDP-α-D-glucuronate -> UDP-α-D-galacturonate biosynthesis I (from UDP-D-glucuronate) -> UDP-α-D-xylose biosynthesis
Evidence in the reference record: experimental
References: PMID 14976233, 15660207, 11554483, 5570433

Summary (from the reference record of this pathway):
General Background In plants, a large amount of the cell-wall biomass is derived from the precursor UDP-glucuronate (UDP-GlcA) through the complex interconversion of nucleotide sugars (for review see [PMID 15134748]). UDP-GlcA is converted to a number of other sugars including UDP-galacturonate, UDP-xylose and UDP-arabinose. UDP-GlcA is synthesized in plants via two independent routes. The more predominant route involves the direct oxidation of UDP-glucose by UDP-glucose dehydrogenase (see UDP-α-D-glucose + H2O + 2 NAD+ => UDP-α-D-glucuronate + 2 NADH + 3 H+). A second pathway (this pathway) however has been described in plants and relies on the oxygenation of myo-inositol. Free myo-inositol is synthesized from glucose-6-phosphate, phytate or acquired from exogenous sources. Key Notes on the Enzymes: Within the inositol oxygenase pathway, myo-inositol is converted into free GlcA by myo-inositol oxygenase (MIOX, EC 1.13.99.1). This enzyme is a key committing step in the pathway as it catalyzes the thermodynamically irreversible oxygenative cleavage of myo-inositol to GlcA. The second step of the pathway involves the conversion of GlcA into GlcA 1-phosphate. This reaction is catalyzed by a glucuronokinase in the presence of ATP and Mg2+. This catalytic activity has been reported in several plants (for example, Zea mays, Nicotiana tabacum, and Glycine max ). It was first characterized in more detail only in Phaseolus aureus and Lilium longifolium [PMID 192151, 13661996], but work on the latter enzyme eventually allowed for the identification of a full-length functional glucuronokinase in Arabidopsis thaliana [PMID 19951951]. The last step of the pathway is catalyzed by enzymes with UDP-glucuronate pyrophosphate activity. One enzyme partially purified from barley seedlings was shown to catalyze the conversion of GlcA 1-phosphate into UDP-GlcA [PMID 5570433]. The study of this enzyme suggested that the production of UDP-GlcA from myo-inositol might be the predominant route in young barley seedlings. A second enzyme isolated from pea sprouts was also shown to catalyze this reaction. Interestingly, this enzyme was able to convert a wide range of monosaccharides 1-phosphate to their activated UDP-sugar form. This enzyme was postulated to be involved in the formation of UDP-sugars at the end of salvage pathways in higher plants [PMID 15326166].

Reactions in order:
1. dioxygen + myo-inositol => aldehydo-D-glucuronate + H+ + H2O (EC 1.13.99.1; MYO-INOSITOL-OXYGENASE-RXN)
   enzyme: myo-inositol oxygenase, encoded by AH020932
2. D-glucopyranuronate + ATP => α-D-glucuronate 1-phosphate + ADP + H+ (EC 2.7.1.43; GLUCURONOKINASE-RXN)
   enzyme: glucuronokinase, encoded by AH005309
3. H+ + α-D-glucuronate 1-phosphate + UTP <=> UDP-α-D-glucuronate + diphosphate (EC 2.7.7.44; 2.7.7.44-RXN)
   enzyme: glucuronate-1-phosphate uridylyltransferase, encoded by AH007895

Genes (3): AH020932, AH005309, AH007895
